# Cytoskeleton in muscle cells - Bombus terrestris (buff-tailed bumblebee)
KEGG pathway bter04820
Organism: Bombus terrestris (buff-tailed bumblebee) (Eukaryotes > Animals > Insects > Hymenoptera)
The steps and any description are KEGG's general ones. This genome's genes are matched to them by orthology.
Class: Cellular Processes > Cell motility

[Genes]
100648951: LOW QUALITY PROTEIN: hornerin [K19720]
100648177: collagen alpha-1(I) chain [K19721]
100646889: collagen alpha-1(IX) chain [K08131]
Tsp (100650650): cartilage oligomeric matrix protein [K04659]
100644111: fibrillin-1 [K06825]
100643855: fibrillin-2 [K23342]
Col4a1 (100649188): collagen alpha-1(IV) chain [K06237]
100649307: collagen alpha-5(IV) chain [K06237]
100647827: fibrillin-1 [K17307]
Ndg (100651915): nidogen-2 isoform X1 [K06826]
Sdc (100644380): syndecan [K16336]
100642737: agrin [K06254]
wb (100649561): laminin subunit alpha-1 isoform X2 [K05637]
100645065: integrin alpha-4 [K06483]
100650470: integrin alpha-8-like isoform X2 [K06483]
mew (100646004): integrin alpha-PS1 isoform X2 [K06583]
mys (100647633): integrin beta-PS [K05719]
100646455: integrin beta-PS [K05719]
rhea (100651016): talin-1 isoform X1 [K06271]
Vinc (100649713): vinculin isoform X1 [K05700]
Arp1 (100646910): actin-5C [K05692]
100645887: actin, clone 403 [K05692]
100645828: dystroglycan isoform X1 [K06265]
Scgalpha (100643178): alpha-sarcoglycan isoform X1 [K27061]
Scgbeta (100645141): uncharacterized protein LOC100645141 [K12566]
Scgdelta (100643642): zeta-sarcoglycan isoform X2 [K12563]
100645796: uncharacterized protein LOC100645796 isoform X1 [K22194]
Syn1 (100643455): beta-1-syntrophin isoform X2 [K24064]
Atpalpha (100647333): sodium/potassium-transporting ATPase subunit alpha isoform X1 [K01539; EC 7.2.2.13]
100643682: LOW QUALITY PROTEIN: sodium/potassium-transporting ATPase subunit alpha-like [K01539; EC 7.2.2.13]
110119661: sodium/potassium-transporting ATPase subunit alpha-like [K01539; EC 7.2.2.13]
100649362: sodium/potassium-transporting ATPase subunit beta-1 [K01540]
100649123: sodium/potassium-transporting ATPase subunit beta-2 isoform X1 [K01540]
100649482: sodium/potassium-transporting ATPase subunit beta-2 [K01540]
110119183: sodium/potassium-transporting ATPase subunit beta-2-like [K01540]
alpha-Spec (100652224): spectrin alpha chain isoform X1 [K06114]
kst (100651603): spectrin beta chain, non-erythrocytic 5 isoform X2 [K06115]
beta-Spec (100646301): spectrin beta chain isoform X2 [K06115]
100646273: muscle LIM protein Mlp84B isoform X2 [K09377]
Mhc (100647343): myosin heavy chain, muscle isoform X1 [K17751]
zip (100649130): myosin heavy chain, non-muscle isoform X1 [K10352]
TpnT (100648673): troponin T isoform X1 [K12046]
wupA (100642480): troponin I isoform X1 [K12044]
Tm1 (100650354): tropomyosin isoform X1 [K10373]
Tm2 (100646315): tropomyosin-1 [K10373]
100651485: tropomyosin-2-like [K10374]
sls (100643650): LOW QUALITY PROTEIN: titin [K12567; EC 2.7.11.1]
105665950: LOW QUALITY PROTEIN: titin [K12567; EC 2.7.11.1]
MnM (105665949): LOW QUALITY PROTEIN: titin [K12567; EC 2.7.11.1]
Zasp66 (100646793): PDZ and LIM domain protein 3 isoform X1 [K23353]
cpa (100644289): F-actin-capping protein subunit alpha [K10364]
cpb (100642877): F-actin-capping protein subunit beta isoform X2 [K10365]
Zasp52 (100642610): uncharacterized protein LOC100642610 [K19867]
tmod (100643331): tropomodulin isoform X5 [K10370]
Frl (100649833): formin-like protein CG32138 isoform X4 [K23957]
form3 (100649329): uncharacterized protein LOC100649329 isoform X2 [K23958]
DAAM (100650848): disheveled-associated activator of morphogenesis 1 isoform X3 [K04512]
dia (100642832): protein diaphanous isoform X1 [K05741]
100645967: formin-2 [K02184]
Eno (100648533): enolase [K01689; EC 4.2.1.11]
100651636: ankyrin-3 isoform X1 [K09255]
100642686: titin isoform X1 [K09255]
AMPdeam (100644108): AMP deaminase 2 isoform X5 [K01490; EC 3.5.4.6]
110119386: nesprin-1-like isoform X1 [K19326]
Msp300 (100648310): nesprin-1 isoform X2 [K19326]
Tmem43 (100644096): transmembrane protein 43 homolog isoform X1 [K27488]
LBR (100647654): lamin-B receptor isoform X2 [K19532; EC 1.3.1.70]
100648485: lamin Dm0 isoform X1 [K07611]
